[NiFe] hydrogenase maturation in Mycolicibacterium poriferae

Class: Protein modification. Proteins placed by automatic annotation (unreviewed entries).

Member. Genes: hypF_2 (MPOR_28280, A0A6N4V7W3), hypF_1 (MPOR_26760, A0A6N4VC05)
  C-terminal L-cysteinyl-[HypE protein] + carbamoyl phosphate + ATP + H2O = C-terminal S-carboxamide-L-cysteinyl-[HypE protein] + AMP + phosphate + diphosphate + H(+) [RHEA:55636]
